Pyridoxal phosphate biosynthesis in Paenacidovorax monticola KACC 19171

Genome GCF_014489595.1 (Betaproteobacteria); 5 of 8 orthologous groups present.

- PdxB, 4-phosphoerythronate dehydrogenase (COG1052; EC 1.1.1.290): H9L24_RS06990 (WP_187737545.1, 328 aa), H9L24_RS19580 (WP_187736032.1, 321 aa), H9L24_RS21970 (WP_187736403.1, 318 aa)
- dxs, Deoxyxylulose-5-phosphate synthase (COG1154; EC 2.2.1.7): H9L24_RS21485 (WP_187736332.1, 628 aa)
- pdxA, 4-hydroxy-L-threonine phosphate dehydrogenase PdxA (COG1995; EC 1.1.1.262): H9L24_RS15650 (WP_187735435.1, 344 aa), H9L24_RS19870 (WP_187736080.1, 348 aa)
- pdxJ, Pyridoxine 5'-phosphate synthase PdxJ (COG0854; EC 2.6.99.2): H9L24_RS09590 (WP_187737948.1, 259 aa)
- pdxH, Pyridoxine/pyridoxamine 5'-phosphate oxidase (COG0259; EC 1.4.3.5): H9L24_RS04870 (WP_187737209.1, 212 aa)
Not found in this genome: pdxK (COG2240), SNZ1 (COG0214), SNZ2 (COG0311)
